Protein homeostasis > ubiquitin-proteasome system > ubiquitin-fold protein conjugation > Cullin-based ubiquitylation complexes > CUL4-DDB1 E3 ubiquitin ligase complexes > substrate adaptor activities > substrate adaptor (ABD1)
Triticum turgidum, MapMan bin assignment (PLAZA 5.0)

Identifier: 19.2.2.8.3.4.2
Parent bin: Protein homeostasis > ubiquitin-proteasome system > ubiquitin-fold protein conjugation > Cullin-based ubiquitylation complexes > CUL4-DDB1 E3 ubiquitin ligase complexes > substrate adaptor activities

Genes assigned to this bin (7):
TRITD7Av1G274180, TRITD1Bv1G127670, TRITD4Av1G050060, TRITD4Bv1G125030, TRITD7Bv1G226540, TRITD1Av1G133290, TRITD7Av1G274160
